# Homologous recombination - Enterobacter asburiae L1
KEGG pathway eau03440
Organism: Enterobacter asburiae L1 (Prokaryotes > Bacteria > Enterobacteria > Enterobacter)
Projected from a reference pathway through KEGG orthologs, so not all of it need apply to this organism.
Class: Genetic Information Processing > Replication and repair

Homologous recombination (HR) is essential for the accurate repair of DNA double-strand breaks (DSBs), potentially lethal lesions. HR takes place in the late S-G2 phase of the cell cycle and involves the generation of a single-stranded region of DNA, followed by strand invasion, formation of a Holliday junction, DNA synthesis using the intact strand as a template, branch migration and resolution. It is investigated that RecA/Rad51 family proteins play a central role. The breast cancer susceptibility protein Brca2 and the RecQ helicase BLM (Bloom syndrome mutated) are tumor suppressors that maintain genome integrity, at least in part, through HR.

Genes
  DI57_00895: ssDNA exonuclease RecJ [K07462; EC 3.1.-.-]
  DI57_16940: single-stranded DNA-binding protein [K03111]
  recF (DI57_18470): recombination protein F [K03629]
  recO (DI57_02560): DNA repair protein RecO [K03584]
  recR (DI57_13450): recombination protein RecR [K06187]
  recA (DI57_01780): recombinase A [K03553]
  DI57_18740: DNA polymerase I [K02335; EC 2.7.7.7]
  ruvA (DI57_05520): ATP-dependent DNA helicase RuvA [K03550]
  DI57_05525: ATP-dependent DNA helicase RuvB [K03551; EC 5.6.2.4]
  ruvC (DI57_05515): Holliday junction resolvase [K01159; EC 3.1.21.10]
  DI57_18030: ATP-dependent DNA helicase RecG [K03655; EC 5.6.2.4]
  recB (DI57_01235): exonuclease V subunit beta [K03582; EC 3.1.11.5]
  recC (DI57_01225): exonuclease V subunit gamma [K03583; EC 3.1.11.5]
  recD (DI57_01240): exonuclease V subunit alpha [K03581; EC 3.1.11.5]
  dnaE (DI57_14495): DNA polymerase III subunit alpha [K02337; EC 2.7.7.7]
  DI57_18475: DNA polymerase III subunit beta [K02338; EC 2.7.7.7]
  DI57_13460: DNA polymerase III subunits gamma and tau [K02343; EC 2.7.7.7]
  holA (DI57_12605): DNA polymerase III subunit delta [K02340; EC 2.7.7.7]
  DI57_10285: DNA polymerase III subunit delta' [K02341; EC 2.7.7.7]
  DI57_14335: DNA polymerase III subunit epsilon [K02342; EC 2.7.7.7]
  DI57_05605: DNA polymerase III subunit theta [K02345; EC 2.7.7.7]
  DI57_20900: DNA polymerase III subunit chi [K02339; EC 2.7.7.7]
  DI57_15420: DNA polymerase III subunit psi [K02344; EC 2.7.7.7]
  DI57_19055: primosome assembly protein PriA [K04066; EC 5.6.2.4]
  DI57_16370: primosomal replication protein N [K02686]
  DI57_13475: primosomal replication protein N'' [K04067]
  DI57_15505: primosomal protein DnaI [K02317]
